A KEGG organism pathway
Organism: Arachis hypogaea (peanut) (Eukaryotes > Plants > Eudicots > Pea family)
The steps and any description are KEGG's general ones. This genome's genes are matched to them by orthology.

Reaction sequence 1:
Step 1: Naringenin => Dihydrokaempferol. Naringenin + 2-Oxoglutarate + Oxygen <=> Dihydrokaempferol + Succinate + CO2 (R02444, EC 1.14.11.9). Catalysed by naringenin 3-dioxygenase: 112719684, 112796379.
Step 2: Dihydrokaempferol => cis-3,4-Leucopelargonidin. cis-3,4-Leucopelargonidin + NADP+ <=> Dihydrokaempferol + NADPH + H+ (R03123, EC 1.1.1.219). Catalysed by bifunctional dihydroflavonol 4-reductase/flavanone 4-reductase: 112697992, 140180432.
Step 3: cis-3,4-Leucopelargonidin => Pelargonidin. cis-3,4-Leucopelargonidin + 2-Oxoglutarate + Oxygen <=> Pelargonidin + Succinate + CO2 + 2 H2O (R04276, EC 1.14.20.4). Catalysed by anthocyanidin synthase: 112749557, 112800850.

Reaction sequence 2:
Step 1: p-Coumaroyl-CoA => Isoliquiritigenin. p-Coumaroyl-CoA + 3 Malonyl-CoA + NADPH + H+ <=> Isoliquiritigenin + 4 CoA + 3 CO2 + NADP+ + H2O (R06568, EC 2.3.1.170). Catalysed by chalcone synthase: 112720208, 112737218, 112740947, 112740948, 112741542, 112741543, 112741544, 112741550, 112741555, 112741556, 112741558, 112741559, 112741560, 112741561, 112741570, 112741573, 112741574, 112741575, 112741579, 112741580, 112741581, 112741585, 112741586, 112741587, 112741589, 112741590, 112741591, 112741592, 112741594, 112749796, 112749797, 112754970, 112755722, 112755723, 112789292, 112790504, 112794638, 112794644, 112795670, 112796250, 112796251, 112796253, 112796254, 112796255, 112796256, 112796257, 112796258, 112796259, 112796261, 112796262, 112796265, 112796266, 112796268, 112796272, 112796273, 112796274, 112796275, 112796277, 112796278, 112801347, 112801348, 140172903; chalcone reductase: 112697592, 112701703, 112701704, 112701708, 112764077, 112764078, 112764643, 112791158.
Step 2: Isoliquiritigenin <=> Liquiritigenin (R06556, EC 5.5.1.6). Catalysed by chalcone isomerase: 112712326, 112712327, 112712329, 112715796, 112775408, 112775409, 112777442, 112784300.

Further reactions:
Naringenin => Eriodictyol. Naringenin + [Reduced NADPH---hemoprotein reductase] + Oxygen <=> Eriodictyol + [Oxidized NADPH---hemoprotein reductase] + H2O (R02442, EC 1.14.14.82). Catalysed by flavonoid 3'-monooxygenase: 112716295, 112783881.
Eriodictyol => Taxifolin. Eriodictyol + 2-Oxoglutarate + Oxygen <=> Taxifolin + Succinate + CO2 (R03640, EC 1.14.11.9). Catalysed by naringenin 3-dioxygenase: 112719684, 112796379.
Taxifolin => Quercetin. Taxifolin + 2-Oxoglutarate + Oxygen <=> Quercetin + Succinate + CO2 + H2O (R02160, EC 1.14.20.6). Catalysed by flavonol synthase: 112702733, 112712950, 112766372, 112777054.
Taxifolin => Leucocyanidin. Leucocyanidin + NADP+ <=> Taxifolin + NADPH + H+ (R03636, EC 1.1.1.219). Catalysed by bifunctional dihydroflavonol 4-reductase/flavanone 4-reductase: 112697992, 140180432.
Leucocyanidin => Cyanidin. Cyanidin + Succinate + CO2 + 2 H2O <=> Leucocyanidin + 2-Oxoglutarate + Oxygen + H+ (R05036, EC 1.14.20.4). Catalysed by anthocyanidin synthase: 112749557, 112800850.
Cyanidin => (-)-Epicatechin. (-)-Epicatechin + 2 NADP+ <=> Cyanidin + 2 NADPH + H+ (R06542, EC 1.3.1.77). Catalysed by anthocyanidin reductase: 112728650, 112791357.
Leucocyanidin => Taxifolin. Leucocyanidin + 2-Oxoglutarate + Oxygen <=> Taxifolin + Succinate + CO2 + H2O (R05723, EC 1.14.20.4). Catalysed by anthocyanidin synthase: 112749557, 112800850.
Dihydromyricetin => Leucodelphinidin. Leucodelphinidin + NADP+ <=> Dihydromyricetin + NADPH + H+ (R05038, EC 1.1.1.219). Catalysed by bifunctional dihydroflavonol 4-reductase/flavanone 4-reductase: 112697992, 140180432.
Leucodelphinidin => Delphinidin. Delphinidin + Succinate + CO2 + 2 H2O <=> Leucodelphinidin + 2-Oxoglutarate + Oxygen + H+ (R05037, EC 1.14.20.4). Catalysed by anthocyanidin synthase: 112749557, 112800850.
Delphinidin => (-)-Epigallocatechin. (-)-Epigallocatechin + 2 NADP+ <=> Delphinidin + 2 NADPH + H+ (R06543, EC 1.3.1.77). Catalysed by anthocyanidin reductase: 112728650, 112791357.
Leucodelphinidin => (+)-Gallocatechin. Leucodelphinidin + NADPH + H+ <=> (+)-Gallocatechin + NADP+ + H2O (R06533, EC 1.17.1.3). Catalysed by leucoanthocyanidin reductase: 112750525, 112802690.
Dihydromyricetin => Myricetin. Dihydromyricetin + 2-Oxoglutarate + Oxygen <=> Myricetin + Succinate + CO2 + H2O (R06539, EC 1.14.20.6). Catalysed by flavonol synthase: 112702733, 112712950, 112766372, 112777054.
Leucocyanidin => (+)-Catechin. Leucocyanidin + NADPH + H+ <=> (+)-Catechin + NADP+ + H2O (R06532, EC 1.17.1.3). Catalysed by leucoanthocyanidin reductase: 112750525, 112802690.
Eriodictyol => Luteoforol. Luteoforol + NADP+ <=> Eriodictyol + NADPH + H+ (R04901, EC 1.1.1.234). Catalysed by bifunctional dihydroflavonol 4-reductase/flavanone 4-reductase: 112697992, 140180432.
Pentahydroxyflavanone => Dihydromyricetin. Pentahydroxyflavanone + 2-Oxoglutarate + Oxygen <=> Dihydromyricetin + Succinate + CO2 (R05039, EC 1.14.11.9). Catalysed by naringenin 3-dioxygenase: 112719684, 112796379.
Eriodictyol => Luteolin. Eriodictyol + [Reduced NADPH---hemoprotein reductase] + Oxygen <=> Luteolin + [Oxidized NADPH---hemoprotein reductase] + 2 H2O (R12279, EC 1.14.19.76). Catalysed by flavone synthase II: 112736589, 112768987.
Apigenin => Luteolin. Apigenin + [Reduced NADPH---hemoprotein reductase] + Oxygen <=> Luteolin + [Oxidized NADPH---hemoprotein reductase] + H2O (R06537, EC 1.14.14.82). Catalysed by flavonoid 3'-monooxygenase: 112716295, 112783881.
Naringenin => Apiforol. Naringenin + NADPH + H+ <=> Apiforol + NADP+ (R06610, EC 1.1.1.234). Catalysed by bifunctional dihydroflavonol 4-reductase/flavanone 4-reductase: 112697992, 140180432.
Naringenin => Apigenin. Naringenin + [Reduced NADPH---hemoprotein reductase] + Oxygen <=> Apigenin + [Oxidized NADPH---hemoprotein reductase] + 2 H2O (R12278, EC 1.14.19.76). Catalysed by flavone synthase II: 112736589, 112768987.
Dihydrokaempferol => Taxifolin. Dihydrokaempferol + [Reduced NADPH---hemoprotein reductase] + Oxygen <=> Taxifolin + [Oxidized NADPH---hemoprotein reductase] + H2O (R03124, EC 1.14.14.82). Catalysed by flavonoid 3'-monooxygenase: 112716295, 112783881.
Dihydrokaempferol => Kaempferol. Dihydrokaempferol + 2-Oxoglutarate + Oxygen <=> Kaempferol + Succinate + CO2 + H2O (R03126, EC 1.14.20.6). Catalysed by flavonol synthase: 112702733, 112712950, 112766372, 112777054.
Kaempferol => Quercetin. Kaempferol + [Reduced NADPH---hemoprotein reductase] + Oxygen <=> Quercetin + [Oxidized NADPH---hemoprotein reductase] + H2O (R06538, EC 1.14.14.82). Catalysed by flavonoid 3'-monooxygenase: 112716295, 112783881.
cis-3,4-Leucopelargonidin => Dihydrokaempferol. cis-3,4-Leucopelargonidin + 2-Oxoglutarate + Oxygen <=> Dihydrokaempferol + Succinate + CO2 + H2O (R06540, EC 1.14.20.4). Catalysed by anthocyanidin synthase: 112749557, 112800850.
cis-3,4-Leucopelargonidin => Afzelechin. cis-3,4-Leucopelargonidin + NADPH + H+ <=> Afzelechin + NADP+ + H2O (R06615, EC 1.17.1.3). Catalysed by leucoanthocyanidin reductase: 112750525, 112802690.
Pelargonidin => (-)-Epiafzelechin. (-)-Epiafzelechin + 2 NADP+ <=> Pelargonidin + 2 NADPH + H+ (R06541, EC 1.3.1.77). Catalysed by anthocyanidin reductase: 112728650, 112791357.
p-Coumaroyl-CoA => Naringenin chalcone. p-Coumaroyl-CoA + 3 Malonyl-CoA <=> Naringenin chalcone + 4 CoA + 3 CO2 (R01613, EC 2.3.1.74). Catalysed by chalcone synthase: 112720208, 112737218, 112740947, 112740948, 112741542, 112741543, 112741544, 112741550, 112741555, 112741556, 112741558, 112741559, 112741560, 112741561, 112741570, 112741573, 112741574, 112741575, 112741579, 112741580, 112741581, 112741585, 112741586, 112741587, 112741589, 112741590, 112741591, 112741592, 112741594, 112749796, 112749797, 112754970, 112755722, 112755723, 112789292, 112790504, 112794638, 112794644, 112795670, 112796250, 112796251, 112796253, 112796254, 112796255, 112796256, 112796257, 112796258, 112796259, 112796261, 112796262, 112796265, 112796266, 112796268, 112796272, 112796273, 112796274, 112796275, 112796277, 112796278, 112801347, 112801348, 140172903.
Naringenin chalcone => Naringenin. Naringenin <=> Naringenin chalcone (R02446, EC 5.5.1.6). Catalysed by chalcone isomerase: 112712326, 112712327, 112712329, 112715796, 112775408, 112775409, 112777442, 112784300.
p-Coumaroyl-CoA => 4-Coumaroylshikimate. p-Coumaroyl-CoA + Shikimate <=> CoA + 4-Coumaroylshikimate (R02416, EC 2.3.1.133). Catalysed by shikimate O-hydroxycinnamoyltransferase: 112696962, 112696965, 112696967, 112697034, 112708822, 112709716, 112710267, 112715071, 112716854, 112723585, 112727792, 112736308, 112748239, 112751185, 112754844, 112754846, 112754847, 112754921, 112777190, 112783187, 112790431.
4-Coumaroylshikimate => 5-O-Caffeoylshikimic acid. 4-Coumaroylshikimate + [Reduced NADPH---hemoprotein reductase] + Oxygen <=> 5-O-Caffeoylshikimic acid + [Oxidized NADPH---hemoprotein reductase] + H2O (R06582, EC 1.14.14.96). Catalysed by 5-O-(4-coumaroyl)-D-quinate 3'-monooxygenase: 112696779, 112754637.
5-O-Caffeoylshikimic acid => Caffeoyl-CoA. 5-O-Caffeoylshikimic acid + CoA <=> Caffeoyl-CoA + Shikimate (R07433, EC 2.3.1.133). Catalysed by shikimate O-hydroxycinnamoyltransferase: 112696962, 112696965, 112696967, 112697034, 112708822, 112709716, 112710267, 112715071, 112716854, 112723585, 112727792, 112736308, 112748239, 112751185, 112754844, 112754846, 112754847, 112754921, 112777190, 112783187, 112790431.
Caffeoyl-CoA => Feruloyl-CoA. S-Adenosyl-L-methionine + Caffeoyl-CoA <=> S-Adenosyl-L-homocysteine + Feruloyl-CoA (R01942, EC 2.1.1.104). Catalysed by caffeoyl-CoA O-methyltransferase: 112715608, 112720490, 112720495, 112727631, 112745809, 112751320, 112782895, 112784679, 112799008, 112799024, 112802037.
Feruloyl-CoA => Homoeriodictyol chalcone. Feruloyl-CoA + 3 Malonyl-CoA <=> Homoeriodictyol chalcone + 4 CoA + 3 CO2 (R07989, EC 2.3.1.74). Catalysed by chalcone synthase: 112720208, 112737218, 112740947, 112740948, 112741542, 112741543, 112741544, 112741550, 112741555, 112741556, 112741558, 112741559, 112741560, 112741561, 112741570, 112741573, 112741574, 112741575, 112741579, 112741580, 112741581, 112741585, 112741586, 112741587, 112741589, 112741590, 112741591, 112741592, 112741594, 112749796, 112749797, 112754970, 112755722, 112755723, 112789292, 112790504, 112794638, 112794644, 112795670, 112796250, 112796251, 112796253, 112796254, 112796255, 112796256, 112796257, 112796258, 112796259, 112796261, 112796262, 112796265, 112796266, 112796268, 112796272, 112796273, 112796274, 112796275, 112796277, 112796278, 112801347, 112801348, 140172903.
Caffeoyl-CoA => Eriodictyol chalcone. Caffeoyl-CoA + 3 Malonyl-CoA <=> Eriodictyol chalcone + 4 CoA + 3 CO2 (R07988, EC 2.3.1.74). Catalysed by chalcone synthase: 112720208, 112737218, 112740947, 112740948, 112741542, 112741543, 112741544, 112741550, 112741555, 112741556, 112741558, 112741559, 112741560, 112741561, 112741570, 112741573, 112741574, 112741575, 112741579, 112741580, 112741581, 112741585, 112741586, 112741587, 112741589, 112741590, 112741591, 112741592, 112741594, 112749796, 112749797, 112754970, 112755722, 112755723, 112789292, 112790504, 112794638, 112794644, 112795670, 112796250, 112796251, 112796253, 112796254, 112796255, 112796256, 112796257, 112796258, 112796259, 112796261, 112796262, 112796265, 112796266, 112796268, 112796272, 112796273, 112796274, 112796275, 112796277, 112796278, 112801347, 112801348, 140172903.
p-Coumaroyl-CoA => p-Coumaroyl quinic acid. p-Coumaroyl-CoA + Quinate <=> CoA + p-Coumaroyl quinic acid (R07432, EC 2.3.1.133). Catalysed by shikimate O-hydroxycinnamoyltransferase: 112696962, 112696965, 112696967, 112697034, 112708822, 112709716, 112710267, 112715071, 112716854, 112723585, 112727792, 112736308, 112748239, 112751185, 112754844, 112754846, 112754847, 112754921, 112777190, 112783187, 112790431.
p-Coumaroyl quinic acid => Chlorogenate. p-Coumaroyl quinic acid + [Reduced NADPH---hemoprotein reductase] + Oxygen <=> Chlorogenate + [Oxidized NADPH---hemoprotein reductase] + H2O (R04342, EC 1.14.14.96). Catalysed by 5-O-(4-coumaroyl)-D-quinate 3'-monooxygenase: 112696779, 112754637.
Chlorogenate => Caffeoyl-CoA. Caffeoyl-CoA + Quinate <=> CoA + Chlorogenate (R01945, EC 2.3.1.133). Catalysed by shikimate O-hydroxycinnamoyltransferase: 112696962, 112696965, 112696967, 112697034, 112708822, 112709716, 112710267, 112715071, 112716854, 112723585, 112727792, 112736308, 112748239, 112751185, 112754844, 112754846, 112754847, 112754921, 112777190, 112783187, 112790431.
Dihydro-4-coumaroyl-CoA => Phloretin. Dihydro-4-coumaroyl-CoA + 3 Malonyl-CoA <=> Phloretin + 4 CoA + 3 CO2 (R12117, EC 2.3.1.74). Catalysed by chalcone synthase: 112720208, 112737218, 112740947, 112740948, 112741542, 112741543, 112741544, 112741550, 112741555, 112741556, 112741558, 112741559, 112741560, 112741561, 112741570, 112741573, 112741574, 112741575, 112741579, 112741580, 112741581, 112741585, 112741586, 112741587, 112741589, 112741590, 112741591, 112741592, 112741594, 112749796, 112749797, 112754970, 112755722, 112755723, 112789292, 112790504, 112794638, 112794644, 112795670, 112796250, 112796251, 112796253, 112796254, 112796255, 112796256, 112796257, 112796258, 112796259, 112796261, 112796262, 112796265, 112796266, 112796268, 112796272, 112796273, 112796274, 112796275, 112796277, 112796278, 112801347, 112801348, 140172903.
Phloretin => Phlorizin. UDP-glucose + Phloretin <=> UDP + Phlorizin (R12088, EC 2.4.1.357). Catalysed by phlorizin synthase: 112803117.
Butein <=> Butin (R07995, EC 5.5.1.6). Catalysed by chalcone isomerase: 112712326, 112712327, 112712329, 112715796, 112775408, 112775409, 112777442, 112784300.
Butin => Fustin. Butin + 2-Oxoglutarate + Oxygen <=> Fustin + Succinate + CO2 (R07997, EC 1.14.11.9). Catalysed by naringenin 3-dioxygenase: 112719684, 112796379.
Fustin => Fisetinidol-4beta-ol. Fisetinidol-4beta-ol + NADP+ <=> Fustin + NADPH + H+ (R07999, EC 1.1.1.219). Catalysed by bifunctional dihydroflavonol 4-reductase/flavanone 4-reductase: 112697992, 140180432.
Liquiritigenin => Garbanzol. Liquiritigenin + 2-Oxoglutarate + Oxygen <=> Garbanzol + Succinate + CO2 (R07996, EC 1.14.11.9). Catalysed by naringenin 3-dioxygenase: 112719684, 112796379.
Garbanzol => 5-Deoxyleucopelargonidin. 5-Deoxyleucopelargonidin + NADP+ <=> Garbanzol + NADPH + H+ (R07998, EC 1.1.1.219). Catalysed by bifunctional dihydroflavonol 4-reductase/flavanone 4-reductase: 112697992, 140180432.
Garbanzol => Fustin. Garbanzol + [Reduced NADPH---hemoprotein reductase] + Oxygen <=> Fustin + [Oxidized NADPH---hemoprotein reductase] + H2O (R08032, EC 1.14.14.82). Catalysed by flavonoid 3'-monooxygenase: 112716295, 112783881.
Liquiritigenin => Butin. Liquiritigenin + [Reduced NADPH---hemoprotein reductase] + Oxygen <=> Butin + [Oxidized NADPH---hemoprotein reductase] + H2O (R08002, EC 1.14.14.82). Catalysed by flavonoid 3'-monooxygenase: 112716295, 112783881.
Liquiritigenin => 7,4'-Dihydroxyflavone. Liquiritigenin + [Reduced NADPH---hemoprotein reductase] + Oxygen <=> 7,4'-Dihydroxyflavone + [Oxidized NADPH---hemoprotein reductase] + 2 H2O (R12277, EC 1.14.19.76). Catalysed by flavone synthase II: 112736589, 112768987.
Cinnamoyl-CoA => Pinocembrin chalcone. Cinnamoyl-CoA + 3 Malonyl-CoA <=> Pinocembrin chalcone + 4 CoA + 3 CO2 (R07987, EC 2.3.1.74). Catalysed by chalcone synthase: 112720208, 112737218, 112740947, 112740948, 112741542, 112741543, 112741544, 112741550, 112741555, 112741556, 112741558, 112741559, 112741560, 112741561, 112741570, 112741573, 112741574, 112741575, 112741579, 112741580, 112741581, 112741585, 112741586, 112741587, 112741589, 112741590, 112741591, 112741592, 112741594, 112749796, 112749797, 112754970, 112755722, 112755723, 112789292, 112790504, 112794638, 112794644, 112795670, 112796250, 112796251, 112796253, 112796254, 112796255, 112796256, 112796257, 112796258, 112796259, 112796261, 112796262, 112796265, 112796266, 112796268, 112796272, 112796273, 112796274, 112796275, 112796277, 112796278, 112801347, 112801348, 140172903.
Pinocembrin chalcone <=> Pinocembrin (R07990, EC 5.5.1.6). Catalysed by chalcone isomerase: 112712326, 112712327, 112712329, 112715796, 112775408, 112775409, 112777442, 112784300.
Pinocembrin => Pinobanksin. Pinocembrin + 2-Oxoglutarate + Oxygen <=> Pinobanksin + Succinate + CO2 (R07993, EC 1.14.11.9). Catalysed by naringenin 3-dioxygenase: 112719684, 112796379.
Pinobanksin => Galangin. Pinobanksin + 2-Oxoglutarate + Oxygen <=> Galangin + Succinate + CO2 + H2O (R08082, EC 1.14.20.6). Catalysed by flavonol synthase: 112702733, 112712950, 112766372, 112777054.
Cinnamoyl-CoA => p-Coumaroyl-CoA. Cinnamoyl-CoA + [Reduced NADPH---hemoprotein reductase] + Oxygen <=> p-Coumaroyl-CoA + [Oxidized NADPH---hemoprotein reductase] + H2O (R08815, EC 1.14.14.91). Catalysed by trans-cinnamate 4-monooxygenase: 112712108, 112719871, 112764966, 112777310, 112794230.

The pathway described above: Flavonoid biosynthesis - Arachis hypogaea (peanut)
KEGG pathway ahf00941
Class: Metabolism > Biosynthesis of other secondary metabolites

Modules complete in this genome:
Flavanone biosynthesis, phenylalanine => naringenin (M00137)
Flavonoid biosynthesis, naringenin => pelargonidin (M00138)
Flavanone biosynthesis, p-coumaroyl-CoA => liquiritigenin (M00940)
